# Cell wall organisation > cellulose > cellulose synthase complex (CSC) > microtubule-dependent CSC insertion

Organism: Phyllostachys edulis
Source: MapMan bin assignment (PLAZA 5.0)

Cell wall organisation > cellulose > cellulose synthase complex (CSC) > microtubule-dependent CSC insertion > microtubule-interacting protein (CC) (3):
- PH02Gene36177
- PH02Gene27987
- PH02Gene34213

Cell wall organisation > cellulose > cellulose synthase complex (CSC) > microtubule-dependent CSC insertion > regulatory protein (CSI) (1):
- PH02Gene16250

Cell wall organisation > cellulose > cellulose synthase complex (CSC) > microtubule-dependent CSC insertion > regulatory protein (CMU) (4):
PH02Gene22020, PH02Gene05679, PH02Gene36548, PH02Gene16220

Cell wall organisation > cellulose > cellulose synthase complex (CSC) > microtubule-dependent CSC insertion > matrix polysaccharide-trafficking kinesin (FRA) (2):
PH02Gene13496, PH02Gene30424

Identifier: 21.1.1.4
Parent bin: Cell wall organisation > cellulose > cellulose synthase complex (CSC)
Child terms with annotated genes: Cell wall organisation > cellulose > cellulose synthase complex (CSC) > microtubule-dependent CSC insertion > microtubule-interacting protein (CC) (3); Cell wall organisation > cellulose > cellulose synthase complex (CSC) > microtubule-dependent CSC insertion > regulatory protein (CSI) (1); Cell wall organisation > cellulose > cellulose synthase complex (CSC) > microtubule-dependent CSC insertion > regulatory protein (CMU) (4); Cell wall organisation > cellulose > cellulose synthase complex (CSC) > microtubule-dependent CSC insertion > matrix polysaccharide-trafficking kinesin (FRA) (2)
